Coenzyme metabolism > tetrahydrofolate metabolism > tetrahydrofolate (THF) interconversions
Beta vulgaris, MapMan bin assignment (PLAZA 5.0)

Identifier: 7.5.7
Parent bin: Coenzyme metabolism > tetrahydrofolate metabolism
Child terms with annotated genes: Coenzyme metabolism > tetrahydrofolate metabolism > tetrahydrofolate (THF) interconversions > 10-formyl-THF synthetase (1); Coenzyme metabolism > tetrahydrofolate metabolism > tetrahydrofolate (THF) interconversions > bifunctional 5,10-methylene-THF dehydrogenase and 5,10-methenyl-THF cyclohydrolase (4); Coenzyme metabolism > tetrahydrofolate metabolism > tetrahydrofolate (THF) interconversions > 5,10-methenyl-THF synthetase (1); Coenzyme metabolism > tetrahydrofolate metabolism > tetrahydrofolate (THF) interconversions > 5,10-methylene-THF reductase (1); Coenzyme metabolism > tetrahydrofolate metabolism > tetrahydrofolate (THF) interconversions > 5-formyl-THF cycloligase (1)

Coenzyme metabolism > tetrahydrofolate metabolism > tetrahydrofolate (THF) interconversions > 10-formyl-THF synthetase (1):
EL10Ac4g10337

Coenzyme metabolism > tetrahydrofolate metabolism > tetrahydrofolate (THF) interconversions > bifunctional 5,10-methylene-THF dehydrogenase and 5,10-methenyl-THF cyclohydrolase (4):
EL10Ac1g00527, EL10Ac1g02237, EL10Ac2g02394, EL10Ac7g16021

Coenzyme metabolism > tetrahydrofolate metabolism > tetrahydrofolate (THF) interconversions > 5,10-methenyl-THF synthetase (1):
EL10Ac1g01586

Coenzyme metabolism > tetrahydrofolate metabolism > tetrahydrofolate (THF) interconversions > 5,10-methylene-THF reductase (1):
EL10Ac3g06195

Coenzyme metabolism > tetrahydrofolate metabolism > tetrahydrofolate (THF) interconversions > 5-formyl-THF cycloligase (1):
EL10Ac5g10876
